# Lipid metabolism > lipid trafficking > peroxisomal fatty acid transporter (PXA1)

Organism: Chenopodium quinoa
Source: MapMan bin assignment (PLAZA 5.0)

Genes assigned to this bin (2):
- AUR62024498
- LOC110707327 (ABC transporter D family member 1-like)

Identifier: 5.8.4
Parent bin: Lipid metabolism > lipid trafficking
